Transport, extracellular in Algoriphagus alkaliphilus DSM 22703
Subsystem of EMBL GEMs Algoriphagus alkaliphilus DSM 22703, a genome-scale metabolic model of Algoriphagus alkaliphilus DSM 22703. It holds 40 reactions and 32 genes.
The model file names no subsystems; reactions are grouped by the subsystem or pathway that their identifiers have in BiGG, VMH, KEGG or MetaCyc, so a group may be only a fragment of its pathway.

1. 4 aminobutyrate reversible transport in via proton symport
   4-Aminobutanoate [extracellular space] + H+ [extracellular space] <=> 4-Aminobutanoate [cytosol] + H+ [cytosol]

2. Acetaldehyde reversible transport
   Acetaldehyde [extracellular space] <=> Acetaldehyde [cytosol]
   Genes: none (spontaneous)

3. L alanine reversible transport via proton symport
   L-Alanine [extracellular space] + H+ [extracellular space] <=> L-Alanine [cytosol] + H+ [cytosol]
   Genes: WP_092729582.1 or WP_092731515.1

4. Alanine-Sodium symporter
   L-Alanine [extracellular space] + Sodium [extracellular space] => L-Alanine [cytosol] + Sodium [cytosol]
   Genes: WP_092731515.1

5. D arabinose reversible transport
   D Arabinose [extracellular space] <=> D Arabinose [cytosol]

6. L arganine reversible transport via proton symport
   L-Arginine [extracellular space] + H+ [extracellular space] => L-Arginine [cytosol] + H+ [cytosol]
   Genes: WP_092731699.1

7. ARGtiDF
   L-Arginine [extracellular space] <=> L-Arginine [cytosol]
   Genes: WP_092733987.1

8. Aspartate transport via proton symport (2 H)
   L-Aspartate [extracellular space] + 2 H+ [extracellular space] => L-Aspartate [cytosol] + 2 H+ [cytosol]
   Genes: WP_092729559.1

9. Benzoate transport (diffusion)
   Benzoate [extracellular space] <=> Benzoate [cytosol]
   Genes: none (spontaneous)

10. Choline transport via proton symport
   Choline [extracellular space] + H+ [extracellular space] <=> Choline [cytosol] + H+ [cytosol]

11. CO2 transporter via diffusion
   CO2 [extracellular space] <=> CO2 [cytosol]
   Genes: none (spontaneous)

12. Deoxycytidine transport in via proton symport
   Deoxycytidine [extracellular space] + H+ [extracellular space] => Deoxycytidine [cytosol] + H+ [cytosol]
   Genes: WP_092729798.1

13. D lactate transport via proton symport
   H+ [extracellular space] + D-Lactate [extracellular space] <=> H+ [cytosol] + D-Lactate [cytosol]
   Genes: WP_092733319.1

14. Ethanolamine transport via diffusion  extracellular
   Ethanolamine [extracellular space] <=> Ethanolamine [cytosol]

15. L-fucose transport via proton symport
   L-Fucose [extracellular space] + H+ [extracellular space] <=> L-Fucose [cytosol] + H+ [cytosol]
   Genes: WP_092729405.1

16. Fumarate transport via proton symport (2 H)
   Fumarate [extracellular space] + 2 H+ [extracellular space] => Fumarate [cytosol] + 2 H+ [cytosol]
   Genes: WP_092729559.1

17. Glyceraldehyde facilitated diffusion
   D-Glyceraldehyde [extracellular space] <=> D-Glyceraldehyde [cytosol]

18. Glycine reversible transport via proton symport
   Glycine [extracellular space] + H+ [extracellular space] <=> Glycine [cytosol] + H+ [cytosol]
   Genes: WP_092731515.1

19. H2O transport via diffusion
   H2O [extracellular space] <=> H2O [cytosol]
   Genes: none (spontaneous)

20. H2St
   Hydrogen sulfide [extracellular space] <=> Hydrogen sulfide [cytosol]
   Genes: none (spontaneous)

21. L-idonate transport via proton symport, reversible, EC 3.6.3
   H+ [extracellular space] + L-Idonate [extracellular space] <=> H+ [cytosol] + L-Idonate [cytosol]
   Genes: WP_092731858.1

22. Potassium reversible transport  via proton symport
   H+ [extracellular space] + Potassium [extracellular space] => H+ [cytosol] + Potassium [cytosol]
   Genes: WP_092728305.1 or WP_092728333.1 or WP_092728736.1 or (WP_092728333.1 and WP_092728334.1)

23. Lactose transport via proton symport
   H+ [extracellular space] + Lactose [extracellular space] <=> H+ [cytosol] + Lactose [cytosol]

24. LYStiDF
   L-Lysine [extracellular space] <=> L-Lysine [cytosol]
   Genes: WP_092733987.1

25. Malate transport via proton symport (2 H)
   2 H+ [extracellular space] + L-Malate [extracellular space] => 2 H+ [cytosol] + L-Malate [cytosol]
   Genes: WP_092729559.1

26. Sodium proton antiporter  HNA is 11
   Sodium [cytosol] + H+ [extracellular space] => H+ [cytosol] + Sodium [extracellular space]
   Genes: WP_092728449.1 or WP_092729419.1 or WP_092729420.1 or WP_092729421.1 or WP_092729422.1 or WP_092729423.1 or WP_092729424.1 or WP_092729425.1 or WP_092730690.1

27. Ammonia reversible transport
   Ammonium [extracellular space] <=> Ammonium [cytosol]
   Genes: WP_092729011.1 or WP_092733441.1 (can also be spontaneous)

28. NO transport (diffusion)
   Nitric oxide [extracellular space] <=> Nitric oxide [cytosol]

29. O2 transport  diffusion
   O2 [extracellular space] <=> O2 [cytosol]
   Genes: none (spontaneous)

30. Phosphate reversible transport via symport
   H+ [extracellular space] + Phosphate [extracellular space] <=> H+ [cytosol] + Phosphate [cytosol]
   Genes: WP_092729555.1 or WP_092732016.1

31. Pantothenate sodium symporter
   Sodium [extracellular space] + (R)-Pantothenate [extracellular space] <=> Sodium [cytosol] + (R)-Pantothenate [cytosol]
   Genes: WP_092729030.1

32. L proline reversible transport via proton symport
   H+ [extracellular space] + L-Proline [extracellular space] <=> H+ [cytosol] + L-Proline [cytosol]
   Genes: WP_092728322.1

33. Na+/Proline-L symporter
   Sodium [extracellular space] + L-Proline [extracellular space] => Sodium [cytosol] + L-Proline [cytosol]
   Genes: WP_092729754.1 or WP_092731431.1

34. Spermidine transport out via proton antiport
   Spermidine [cytosol] + H+ [extracellular space] => H+ [cytosol] + Spermidine [extracellular space]
   Genes: WP_092729480.1

35. Succinate transport via proton symport (2 H)
   2 H+ [extracellular space] + Succinate [extracellular space] => 2 H+ [cytosol] + Succinate [cytosol]
   Genes: WP_092729559.1

36. Succinate transport via proton symport
   H+ [extracellular space] + Succinate [extracellular space] <=> H+ [cytosol] + Succinate [cytosol]
   Genes: WP_092729559.1

37. Urea transport via facilitate diffusion
   Urea [extracellular space] <=> Urea [cytosol]

38. Uridine transport in via proton symport
   H+ [extracellular space] + Uridine [extracellular space] => H+ [cytosol] + Uridine [cytosol]
   Genes: WP_092729798.1

39. Ornithine transport via diffusion
   Ornithine [extracellular space] <=> Ornithine [cytosol]
   Genes: WP_092733987.1

40. Putrescine/ornithine antiporter
   Ornithine [cytosol] + Putrescine [extracellular space] <=> Putrescine [cytosol] + Ornithine [extracellular space]
   Genes: WP_092733938.1

Genes: WP_092729582.1, WP_092731515.1, WP_092731699.1, WP_092733987.1, WP_092729559.1, WP_092729798.1, WP_092733319.1, WP_092729405.1, WP_092731858.1, WP_092728305.1, WP_092728333.1, WP_092728736.1, WP_092728334.1, WP_092728449.1, WP_092729419.1, WP_092729420.1, WP_092729421.1, WP_092729422.1, WP_092729423.1, WP_092729424.1, WP_092729425.1, WP_092730690.1, WP_092729011.1, WP_092733441.1, WP_092729555.1, WP_092732016.1, WP_092729030.1, WP_092728322.1, WP_092729754.1, WP_092731431.1, WP_092733938.1, WP_092729480.1